Solute transport > primary active transport > ABC superfamily > ABC1 family > subfamily ABCD transporter
Cardamine hirsuta, MapMan bin assignment (PLAZA 5.0)

Identifier: 24.1.3.1.3
Parent bin: Solute transport > primary active transport > ABC superfamily > ABC1 family

Genes assigned to this bin (3):
- CARHR046020
- CARHR046030
- CARHR246850
